Organism: Sanguibacter gelidistatuariae. Proteins placed by automatic annotation (unreviewed entries).

Sub-pathway: D-xylulose 5-phosphate from L-arabinose (bacterial route)
Step 1 of 3: L-arabinose isomerase (EC 5.3.1.4). Genes: araA (SAMN05216410_0110, A0A1G6X8C4)
  beta-L-arabinopyranose = L-ribulose [RHEA:14821]
Step 2 of 3: ribulokinase (EC 2.7.1.16). Genes: araB (SAMN05216410_0112, A0A1G6X8Q4)
  D-ribulose + ATP = D-ribulose 5-phosphate + ADP + H(+) [RHEA:17601]
  L-ribulose + ATP = L-ribulose 5-phosphate + ADP + H(+) [RHEA:22072]

Pathway: L-arabinose degradation via L-ribulose (carbohydrate degradation) in Sanguibacter gelidistatuariae.
